Luteolibacter sp. AS25
======================

Carbohydrate-active enzymes of this genome, by CAZy family (locus or protein name [GenBank protein]).
Taxonomy ID: 3135776
Lineage: cellular organisms; Bacteria; Pseudomonadati; PVC group; Verrucomicrobiota; Verrucomicrobiia; Verrucomicrobiales; Verrucomicrobiaceae; Luteolibacter; unclassified Luteolibacter
Glycoside Hydrolases (GH) in 48 proteins; GlycosylTransferases (GT) in 45 proteins; Polysaccharide Lyases (PL) in 1 proteins; Carbohydrate Esterases (CE) in 2 proteins; Carbohydrate-Binding Modules (CBM) in 9 proteins

GH1
  AAGA79_03935 (fragment) [XMO72467.1]
GH3
  AAGA79_06275 (NagZ) [XMO72922.1]
GH13
  AAGA79_11085 [XMO70856.1]
  AAGA79_06370 [XMO72941.1]
  AAGA79_14855 [XMO71593.1]
GH15
  AAGA79_06270 [XMO72921.1]
GH29
  AAGA79_07690 [XMO73197.1]
  AAGA79_12200 [XMO71074.1]
  AAGA79_07745 [XMO70197.1]
  AAGA79_12135 [XMO71062.1]
  AAGA79_07780 [XMO70204.1]
  AAGA79_00435 [XMO71796.1]
  AAGA79_07730 [XMO70194.1]
  AAGA79_04175 [XMO72514.1]
GH36
  AAGA79_07700 [XMO73199.1]
  AAGA79_07680 [XMO73195.1]
GH57
  AAGA79_14710 [XMO71564.1]
GH77
  AAGA79_13065 [XMO71241.1]
  AAGA79_11605 [XMO70959.1]
GH92
  AAGA79_06115 [XMO72891.1]
GH95
  AAGA79_07835 [XMO70215.1]
  AAGA79_10310 [XMO70702.1]
  AAGA79_07705 [XMO73200.1]
  AAGA79_07695 [XMO73198.1]
  AAGA79_09345 [XMO70511.1]
GH97
  AAGA79_07750 [XMO70198.1]
  AAGA79_07830 (fragment) [XMO70214.1]
  AAGA79_06185 (fragment) [XMO72905.1]
GH107
  AAGA79_00980 [XMO71903.1]
  AAGA79_00970 [XMO71901.1]
GH107+CBM108+CBM108
  AAGA79_06745 [XMO73013.1]
  AAGA79_05870 [XMO72843.1]
GH117
  AAGA79_04185 [XMO72516.1]
  AAGA79_05765 [XMO72822.1]
GH130
  AAGA79_02750 [XMO72243.1]
GH141
  AAGA79_00450 [XMO71799.1]
  AAGA79_04190 [XMO72517.1]
  AAGA79_07735 [XMO70195.1]
GH168
  AAGA79_07755 [XMO70199.1]
GH172
  AAGA79_06015 [XMO72872.1]
GH186
  AAGA79_11755 [XMO70988.1]
GHnc
  AAGA79_07725 [XMO73204.1]
  AAGA79_13070 [XMO71242.1]
  AAGA79_09940 [XMO70630.1]
  AAGA79_14625 [XMO71547.1]
GT2
  AAGA79_11950 [XMO71027.1]
  AAGA79_04305 [XMO72540.1]
  AAGA79_11915 (fragment) [XMO71020.1]
  AAGA79_10350 [XMO70709.1]
  AAGA79_03805 [XMO72442.1]
  AAGA79_05355 [XMO72741.1]
  AAGA79_05350 [XMO72740.1]
  AAGA79_13640 [XMO71354.1]
  AAGA79_12680 [XMO71165.1]
  AAGA79_10020 [XMO70645.1]
  AAGA79_11745 (MdoH) [XMO70986.1]
GT4
  AAGA79_10835 [XMO70806.1]
  AAGA79_11945 (fragment) [XMO71026.1]
  AAGA79_13650 [XMO71356.1]
  AAGA79_11935 [XMO71024.1]
  AAGA79_02745 [XMO72242.1]
  AAGA79_13645 [XMO71355.1]
  AAGA79_13655 [XMO71357.1]
  AAGA79_13635 [XMO71353.1]
  AAGA79_15240 [XMO71667.1]
  AAGA79_11930 [XMO71023.1]
  AAGA79_06120 [XMO72892.1]
  AAGA79_05390 [XMO72748.1]
  AAGA79_11035 [XMO70846.1]
  AAGA79_12670 [XMO71163.1]
GT5
  AAGA79_03145 [XMO72319.1]
GT19
  AAGA79_13290 (LpxB) [XMO71286.1]
GT21
  AAGA79_02275 [XMO72149.1]
GT26
  AAGA79_13560 [XMO71338.1]
  AAGA79_11910 [XMO71019.1]
GT28
  AAGA79_12550 (MurG) [XMO71139.1]
  AAGA79_10475 [XMO70734.1]
GT30
  AAGA79_07375 [XMO73135.1]
GT32
  AAGA79_13660 [XMO71358.1]
GT35
  AAGA79_09905 (GlgP) [XMO70623.1]
GT51
  AAGA79_06145 [XMO72897.1]
  AAGA79_03875 [XMO72456.1]
  AAGA79_13135 (PbpC) [XMO71255.1]
  AAGA79_03040 (fragment) [XMO72298.1]
GT107+GT107
  AAGA79_11030 [XMO70845.1]
GT119
  AAGA79_11840 [XMO71005.1]
  AAGA79_02875 [XMO72268.1]
GTnc
  AAGA79_12655 [XMO71160.1]
  AAGA79_04455 [XMO72569.1]
  AAGA79_03590 (fragment) [XMO72404.1]
PL9
  AAGA79_14955 [XMO71612.1]
CE4
  AAGA79_02890 [XMO72271.1]
CE11
  AAGA79_07365 [XMO73133.1]
CBM20+GH77
  AAGA79_00020 [XMO71716.1]
CBM48+GH13
  AAGA79_14755 [XMO71573.1]
  AAGA79_14980 (GlgX) [XMO71617.1]
CBM50
  AAGA79_03940 [XMO72468.1]
  AAGA79_10440 [XMO70727.1]
CBM50+CBM50
  AAGA79_11845 [XMO71006.1]
  AAGA79_06130 [XMO72894.1]